L-tryptophan biosynthesis in Stenotrophomonas koreensis

Class: Amino-acid biosynthesis. Proteins placed by automatic annotation (unreviewed entries).

Sub-pathway: L-tryptophan from chorismate
Step 1 of 5: anthranilate synthase (EC 4.1.3.27). Genes: trpE (ABB25_10480, A0A0R0BJ26)
  chorismate + L-glutamine = anthranilate + pyruvate + L-glutamate + H(+) [RHEA:21732]
Step 2 of 5: anthranilate phosphoribosyltransferase (EC 2.4.2.18). Genes: trpD (ABB25_10495, A0A0R0BJ82)
  N-(5-phospho-beta-D-ribosyl)anthranilate + diphosphate = 5-phospho-alpha-D-ribose 1-diphosphate + anthranilate [RHEA:11768]
Step 3 of 5: phosphoribosylanthranilate isomerase (EC 5.3.1.24). Genes: trpF (ABB25_03600, A0A0R0BRH2)
  N-(5-phospho-beta-D-ribosyl)anthranilate = 1-(2-carboxyphenylamino)-1-deoxy-D-ribulose 5-phosphate [RHEA:21540]
Step 4 of 5: indole-3-glycerol-phosphate synthase (EC 4.1.1.48). Genes: trpC (ABB25_10500, A0A0R0BRY6)
  1-(2-carboxyphenylamino)-1-deoxy-D-ribulose 5-phosphate + H(+) = (1S,2R)-1-C-(indol-3-yl)glycerol 3-phosphate + CO2 + H2O [RHEA:23476]
Step 5 of 5: tryptophan synthase (EC 4.2.1.20). Genes: trpA (ABB25_03645, A0A0R0BQQ3), trpB (ABB25_03635, A0A0R0BRE4)
  (1S,2R)-1-C-(indol-3-yl)glycerol 3-phosphate + L-serine = D-glyceraldehyde 3-phosphate + L-tryptophan + H2O [RHEA:10532]
